Organism: Catenovulum maritimum. Proteins placed by automatic annotation (unreviewed entries).

Sub-pathway: AMP from IMP
Step 1 of 2: adenylosuccinate synthase (EC 6.3.4.4). Genes: purA (XM47_14670, A0A0J8GNG2)
  IMP + L-aspartate + GTP = N(6)-(1,2-dicarboxyethyl)-AMP + GDP + phosphate + 2 H(+) [RHEA:15753]
Step 2 of 2: adenylosuccinate lyase (EC 4.3.2.2). Genes: XM47_09655 (A0A0J8GR36)
  (2S)-2-[5-amino-1-(5-phospho-beta-D-ribosyl)imidazole-4-carboxamido]succinate = 5-amino-1-(5-phospho-beta-D-ribosyl)imidazole-4-carboxamide + fumarate [RHEA:23920]
  N(6)-(1,2-dicarboxyethyl)-AMP = fumarate + AMP [RHEA:16853]

Pathway: AMP biosynthesis via de novo pathway (purine metabolism) in Catenovulum maritimum.
